A KEGG organism pathway
Organism: Campylobacter geochelonis (Prokaryotes > Bacteria > Campylobacterota > Campylobacter)
Derived from the reference map by orthology, which does not show that the pathway is active here.

## Reactions
  L-Tyrosine <=> 3-(4-Hydroxyphenyl)pyruvate. L-Tyrosine + 2-Oxoglutarate <=> 3-(4-Hydroxyphenyl)pyruvate + L-Glutamate (R00734, EC 2.6.1.1, 2.6.1.9). Catalysed by aspartate aminotransferase: aspB (CGEO_0994); histidinol-phosphate aminotransferase: hisC (CGEO_0295).
  Prephenate => 3-(4-Hydroxyphenyl)pyruvate. Prephenate + NAD+ <=> 3-(4-Hydroxyphenyl)pyruvate + CO2 + NADH + H+ (R01728, EC 1.3.1.12). Catalysed by prephenate dehydrogenase: tyrA (CGEO_0389).

This pathway is Novobiocin biosynthesis - Campylobacter geochelonis.
KEGG pathway cgeo00401
Class: Metabolism > Biosynthesis of other secondary metabolites
